One subsystem of 13616 (GEMsforTrophicLevels), a genome-scale metabolic model of Monodelphis domestica: 42 reactions and 52 genes.

- H2O + SAH => adenosine + homocysteine in the cytosol. HMR_3877 (EC 3.3.1.1), encoded by ENSMODG00000000015 or AHCYL1 or AHCY or AHCYL2. PMID 8093102.
- homocysteine + serine => H2O + L-cystathionine in the cytosol. HMR_3879 (EC 4.2.1.22), encoded by CBS. PMID 681363.
- 5-methyl-THF + homocysteine => H+ + methionine + THF in the cytosol. HMR_3917 (EC 2.1.1.13), encoded by MTR. PMID 7961628, 9013615.
- ATP + H2O + methionine => Pi + PPi + SAM in the cytosol. HMR_3875 (EC 2.5.1.6), encoded by MAT1A or MAT2B or MAT2A. PMID 7213623.
- H2O + N-acetylmethionine <=> acetate + methionine in the cytosol. HMR_3919 (EC 3.5.1.14), encoded by ACY1. PMID 9518469.
- H2O + methionine + O2 => 4-methylthio-2-oxobutanoic acid + H+ + H2O2 + NH3 in the cytosol. HMR_5390 (EC 1.4.3.2), encoded by IL4I1.
- 4-methylthio-2-oxobutanoic acid + glutamate => AKG + methionine in the cytosol. HMR_5391 (EC 2.6.1.5), encoded by TAT.
- AKG + cysteine <=> glutamate + mercaptopyruvate in the cytosol. HMR_3912 (EC 2.6.1.1, 2.6.1.3), encoded by GOT1 or GOT2. PMID 7426616, 7719646.
- 3-sulfopyruvate + glutamate <=> AKG + L-cysteate in the cytosol. HMR_8066 (EC 2.6.1.1, 2.6.1.3), encoded by GOT1 or GOT2.
- H+ + mercaptopyruvate + sulfite => H2S2O3 + pyruvate in the cytosol. HMR_3928 (EC 2.8.1.2), encoded by MPST or TST. PMID 1953758, 851908.
- methionine + pyruvate <=> alanine + 4-Methyl-Thio-Oxo-Butyrate in the cytosol. Methionine Transaminase (EC 3.1.1.3), no gene assigned. PMID 1770796, 3689352, 7848263, 619045.
- H+ + 4-Methyl-Thio-Oxo-Butyrate => CO2 + 3-Methyl-Thio-Propionate in the cytosol. Methionine Decarboxylase (EC 3.1.1.3), no gene assigned. PMID 100496, 619045.
- mercaptopyruvate + sulfite => pyruvate + thiosulfate in the cytosol. 3-Mercaptopyruvate:Cyanide Sulfurtransferase (EC 2.8.1.2), encoded by MPST or TST.
- hydrogen-cyanide + mercaptopyruvate => H+ + pyruvate + thiocyanate in the cytosol. HMR_6518 (EC 2.8.1.2), encoded by MPST or TST.
- H+ + H2O2 + thiocyanate <=> H2O + hypothiocyanite in the cytosol. HMR_6523 (EC 1.11.1.7, 1.2.4.4, 1.8.1.4), encoded by BCKDHA or PXDNL or PXDN or ENSMODG00000014744 or EPX or DLD or BCKDHB or ENSMODG00000040172.
- 3-mercaptolactate + NAD+ <=> H+ + mercaptopyruvate + NADH in the cytosol. HMR_6519 (EC 1.1.1.27), encoded by LOC100028290 or LDHB or LOC100028279.
- H2O + homocysteine-thiolactone <=> H+ + homocysteine in the cytosol. HMR_3920 (EC 3.1.1.2), encoded by LOC100018559 or ENSMODG00000039577 or ENSMODG00000046426. PMID 12234471, 11226414.
- 2 GSH + L-Homocystine <=> GSSG + 2 homocysteine in the cytosol. Formation of Homocystine, no gene assigned. PMID 6808450, 24302617.
- cystine + 2 GSH <=> 2 cysteine + GSSG in the cytosol. HMR_8682, no gene assigned.
- cystine + H+ + NADPH <=> 2 cysteine + NADP+ in the cytosol. HMR_3995 (EC 1.8.1.9), encoded by ATG9B or TXNRD3 or TXNRD2. PMID 18042542.
- cystine + H+ + NADH <=> 2 cysteine + NAD+ in the cytosol. L-Cysteine:NAD+ Oxidoreductase; (EC 1.8.1.6), no gene assigned.
- 3-mercaptolactate + cysteine + NAD+ => 3-mercaptolactate-cysteine-disulfide + H+ + NADH in the cytosol. HMR_8685, no gene assigned.
- cysteine + H+ + sulfite <=> S-Sulfo-L-Cysteine in the cytosol. Formation of Sulfocysteine, no gene assigned. PMID 2621485.
- CoA + H+ + N-acetyl-L-cystathionine <=> acetyl-CoA + L-cystathionine in the mitochondria. HMR_3922 (EC 2.3.1.1), encoded by NAGS. PMID 7126172.
- CoA + H+ + N-acetylmethionine <=> acetyl-CoA + methionine in the mitochondria. HMR_5418 (EC 2.3.1.1), encoded by NAGS. PMID 12594532, 12459178.
- CoA + H+ + N-acetyl-L-cysteine <=> acetyl-CoA + cysteine in the mitochondria. HMR_5419 (EC 2.3.1.1), encoded by NAGS. PMID 8898873, 7126172.
- AKG + cysteine <=> glutamate + mercaptopyruvate in the mitochondria. HMR_8684 (EC 2.6.1.1), encoded by GOT2.
- 3-sulfopyruvate + glutamate <=> AKG + L-cysteate in the mitochondria. HMR_8067 (EC 2.6.1.1, 2.6.1.3), encoded by GOT2.
- DNA + SAM => DNA-5-methylcytosine + H+ + SAH in the cytosol. HMR_4072 (EC 2.1.1.37), encoded by ((LOC100013445 or DNMT1) and DNMT3B) or TRDMT1 or DNMT3A or DNMT3L.
- H+ + H2S + serine => cysteine + H2O in the cytosol. HMR_4323 (EC 4.2.1.22), encoded by CBS. PMID 681363.
- PAPS + thioredoxin => 2 H+ + oxidized thioredoxin + PAP + sulfite in the cytosol. HMR_5381, encoded by LOC103105375 or ENSMODG00000003571 or LOC100033268 or ENSMODG00000040177 or ENSMODG00000049113.
- methylthioribose-1p => S-methyl-5-thio-D-ribulose-1-phosphate in the cytosol. HMR_5385 (EC 5.3.1.23), encoded by MRI1.
- S-methyl-5-thio-D-ribulose-1-phosphate => 2,3-diketo-5-methylthiopentyl-1-phosphate + H2O in the cytosol. HMR_5386 (EC 4.2.1.109), encoded by APIP.
- 2,3-diketo-5-methylthiopentyl-1-phosphate + H2O => 1,2-dihydroxy-5-(methylthio)pent-1-en-3-one + Pi in the cytosol. Acireductone Synthase (EC 3.1.3.77), encoded by ENOPH1. PMID 21749716.
- 1,2-dihydroxy-5-(methylthio)pent-1-en-3-one + O2 => 3-(methylthio)propionic acid + CO + formate + 2 H+ in the cytosol. HMR_5388 (EC 1.13.11.53), encoded by ADI1.
- 1,2-dihydroxy-5-(methylthio)pent-1-en-3-one + O2 => 4-methylthio-2-oxobutanoic acid + formate + 2 H+ in the cytosol. Acireductone Dixoygenase 1 (EC 1.13.11.54), encoded by ADI1. PMID 21749716.
- hydrogen-cyanide + thiosulfate <=> H+ + sulfite + thiocyanate in the mitochondria. HMR_6520 (EC 2.8.1.1), encoded by MPST or TST. PMID 1953758, 9070219.
- dehydroalanine + NADPH + PAPS => L-cysteate + NADP+ + PAP in the cytosol. HMR_8062, encoded by LOC103105375 or ENSMODG00000003571 or LOC100033268 or ENSMODG00000040177 or ENSMODG00000049113.
- (S)-3-sulfolactate + NAD+ <=> 3-sulfopyruvate + H+ + NADH in the cytosol. HMR_8068 (EC 1.1.1.37), encoded by MDH1 or ENSMODG00000016001.
- (S)-3-sulfolactate + NAD+ <=> 3-sulfopyruvate + H+ + NADH in the mitochondria. HMR_8069 (EC 1.1.1.37), encoded by MDH2.
- DNA + SAM => DNA-5-methylcytosine + H+ + SAH in the nucleus. HMR_8641 (EC 2.1.1.37), encoded by ((LOC100013445 or DNMT1) and DNMT3B) or TRDMT1 or DNMT3A or DNMT3L.
- O2 + 2 hypotaurine => 2 taurine in the extracellular. Hypotaurine Oxidase, Extracellular, no gene assigned.

Subsystem: Cysteine and methionine metabolism